MapMan bin: Lipid metabolism > sphingolipid biosynthesis > glycosylinositol phosphorylceramide (GIPC) biosynthesis > inositol phosphorylceramide glucuronosyltransferase (IPUT1)
Species: Gossypium hirsutum
Database: MapMan bin assignment (PLAZA 5.0)
Identifier: 5.4.14.2
Parent bin: Lipid metabolism > sphingolipid biosynthesis > glycosylinositol phosphorylceramide (GIPC) biosynthesis

Genes assigned to this bin (4):
- Gohir.A11G244900
- Gohir.A13G161600
- Gohir.D11G254901
- Gohir.D13G172400
